Nucleocytoplasmic transport - Gymnogyps californianus (California condor)
KEGG pathway gcl03013
Organism: Gymnogyps californianus (California condor) (Eukaryotes > Animals > Birds > Accipitriformes)
Projected from a reference pathway through KEGG orthologs, so not all of it need apply to this organism.
Class: Genetic Information Processing > Translation

The exchange of molecules between the nucleus and cytoplasm is mediated through nuclear pore complexes (NPCs) embedded in the nuclear envelope. The NPC is composed of highly conserved, distinct structural modules: the inner pore ring, the cytoplasmic and nuclear rings as well as the cytoplasmic filaments and the nuclear basket. Nuclear transport receptors (e.g. importins and exportins) mediate translocation of cargos through the NPC. Cargo proteins harbouring a nuclear export signal (NES) bind to exportins and Ran-GTP to form an export complex in the nucleoplasm. Nuclear export of bulk mRNA is provided by the non-karyopherin transport proteins TAP-p15 in a Ran-GTP-independent manner. Several EJC factors are known to function in mRNA export.

[Genes]
NUP42 (127012953): nucleoporin NUP42 isoform X1 [K14321]
GLE1 (127023780): mRNA export factor GLE1 [K18723]
127024718: LOW QUALITY PROTEIN: ATP-dependent RNA helicase DDX19B-like [K18655; EC 5.6.2.7]
RAE1 (127023393): mRNA export factor RAE1 isoform X1 [K14298]
NUP98 (127029699): nuclear pore complex protein Nup98-Nup96 isoform X1 [K14297]
NUP214 (127023612): nuclear pore complex protein Nup214 [K14317]
NUP88 (127024433): nuclear pore complex protein Nup88 [K14318]
RGPD4 (127029393): ranBP2-like and GRIP domain-containing protein 4 isoform X1 [K12172; EC 2.3.2.-]
RANGAP1 (127025275): ran GTPase-activating protein 1 [K14319]
UBE2I (127022289): SUMO-conjugating enzyme UBC9 isoform X1 [K10577]
SUMO1 (127018278): small ubiquitin-related modifier 1 isoform X1 [K12160]
127019973: small ubiquitin-related modifier 3 isoform X1 [K12160]
SUMO2 (127023919): small ubiquitin-related modifier 2 isoform X1 [K12160]
NUP160 (127016455): nuclear pore complex protein Nup160 [K14303]
NUP85 (127024105): nuclear pore complex protein Nup85 isoform X1 [K14304]
SEC13 (127021626): protein SEC13 homolog [K14004]
NUP107 (127024440): nuclear pore complex protein Nup107 [K14301]
NUP133 (127014312): nuclear pore complex protein Nup133 isoform X1 [K14300]
SEH1L (127013120): nucleoporin SEH1 isoform X1 [K14299]
NUP43 (127014563): nucleoporin Nup43 isoform X1 [K14305]
NUP37 (127020800): nucleoporin Nup37 [K14302]
127015208: protein ELYS-like isoform X1 [K25129]
127019481: nuclear pore glycoprotein p62-like isoform X1 [K14306]
127019482: nuclear pore glycoprotein p62-like [K14306]
NUP58 (127020039): nucleoporin p58/p45 isoform X1 [K14307]
NUP54 (127016131): nucleoporin p54 isoform X1 [K14308]
NUP205 (127018688): nuclear pore complex protein Nup205 isoform X1 [K14310]
NUP188 (127023615): nucleoporin NUP188 [K14311]
NUP155 (127027083): nuclear pore complex protein Nup155 [K14312]
127028948: LOW QUALITY PROTEIN: nuclear pore complex protein Nup155-like [K14312]
NUP93 (127021221): nuclear pore complex protein Nup93 [K14309]
NUP35 (127018267): nucleoporin NUP35 isoform X1 [K14313]
NDC1 (127019376): nucleoporin NDC1 [K14315]
NUP210 (127021448): nuclear pore membrane glycoprotein 210 [K14314]
POM121 (127024571): nuclear envelope pore membrane protein POM 121 [K14316]
TMEM33 (127015815): transmembrane protein 33 [K20724]
TPR (127018993): nucleoprotein TPR [K09291]
NUP50 (127029354): nuclear pore complex protein Nup50 [K14295]
NUP153 (127013740): nuclear pore complex protein Nup153 [K14296]
SENP2 (127020087): sentrin-specific protease 2 [K03345; EC 3.4.22.68]
KPNA1 (127014619): importin subunit alpha-5 [K23940]
KPNA7 (127022276): importin subunit alpha-8 [K15043]
KPNA2 (127024140): importin subunit alpha-1 [K15043]
KPNA4 (127019882): importin subunit alpha-3 [K23583]
KPNA3 (127029478): importin subunit alpha-4 [K23583]
KPNA5 (127013982): importin subunit alpha-6 isoform X1 [K15042]
KPNA6 (127025011): importin subunit alpha-7 isoform X1 [K15042]
KPNB1 (127026433): importin subunit beta-1 isoform X1 [K14293]
TNPO1 (127027082): transportin-1 [K18752]
127029094: LOW QUALITY PROTEIN: transportin-1-like [K18752]
TNPO3 (127019334): transportin-3 [K15436]
IPO5 (127015844): importin-5 [K20222]
IPO7 (127016375): importin-7 [K20223]
IPO8 (127014775): importin-8 [K18755]
IPO9 (127026185): importin-9 isoform X1 [K20224]
IPO11 (127027672): importin-11 isoform X1 [K25201]
127029104: importin-11-like [K25201]
IPO13 (127019292): importin-13 isoform X1 [K25202]
SNUPN (127020612): LOW QUALITY PROTEIN: snurportin-1 [K13151]
XPO1 (127014102): exportin-1 [K14290]
CSE1L (127023265): exportin-2 [K18423]
XPOT (127019039): exportin-T isoform X1 [K14288]
XPO4 (127016730): exportin-4 [K25203]
XPO5 (127014243): exportin-5 isoform X1 [K14289]
XPO6 (127022460): exportin-6 isoform X1 [K25204]
XPO7 (127025217): exportin-7 isoform X1 [K18460]
RANBP17 (127022017): ran-binding protein 17 [K24115]
RAN (127022911): GTP-binding nuclear protein Ran [K07936]
EEF1A1 (127015324): elongation factor 1-alpha 1 [K03231]
EEF1A2 (127023179): elongation factor 1-alpha 2 [K03231]
PHAX (127027241): phosphorylated adapter RNA export protein [K14291]
127028085: LOW QUALITY PROTEIN: phosphorylated adapter RNA export protein-like [K14291]
NCBP1 (127027818): nuclear cap-binding protein subunit 1 isoform X1 [K12882]
127029009: nuclear cap-binding protein subunit 1-like [K12882]
127019610: nuclear cap-binding protein subunit 2 isoform X1 [K12883]
127020208: nuclear cap-binding protein subunit 2 [K12883]
NMD3 (127020008): 60S ribosomal export protein NMD3 [K07562]
MAGOH (127019171): protein mago nashi homolog [K12877]
CASC3 (127026406): protein CASC3 isoform X1 [K14323]
EIF4A3 (127014657): eukaryotic initiation factor 4A-III [K13025; EC 5.6.2.7]
SAP18 (127028365): histone deacetylase complex subunit SAP18 [K14324]
RNPS1 (127022317): RNA-binding protein with serine-rich domain 1 [K14325]
PNN (127016784): pinin [K13114]
ALYREF (127024023): THO complex subunit 4 [K12881]
UPF1 (127025416): regulator of nonsense transcripts 1 isoform X1 [K14326; EC 5.6.2.5, 5.6.2.3]
UPF2 (127029353): regulator of nonsense transcripts 2 isoform X1 [K14327]
UPF3B (127019670): regulator of nonsense transcripts 3B [K14328]
UPF3A (127020311): regulator of nonsense transcripts 3A [K14328]
NXT2 (127019667): NTF2-related export protein 2 isoform X1 [K14285]
SRRM1 (127024944): serine/arginine repetitive matrix protein 1 isoform X1 [K13171]
THOC1 (127013085): THO complex subunit 1 isoform X1 [K12878]
THOC2 (127019486): THO complex subunit 2 [K12879]
THOC5 (127022779): THO complex subunit 5 homolog isoform X1 [K13174]
THOC7 (127021507): THO complex subunit 7 homolog isoform X1 [K13176]

[Related pathways]
mRNA surveillance pathway
